Organism: Serinus canaria. Proteins placed by automatic annotation (unreviewed entries).

Member: molybdopterin-synthase adenylyltransferase (EC 2.7.7.80); molybdopterin synthase sulfurtransferase (EC 2.8.1.11). Genes: MOCS3 (A0A8C9NQA2)
  [molybdopterin-synthase sulfur-carrier protein]-C-terminal Gly-Gly + ATP + H(+) = [molybdopterin-synthase sulfur-carrier protein]-C-terminal Gly-Gly-AMP + diphosphate [RHEA:43616]
  [molybdopterin-synthase sulfur-carrier protein]-C-terminal Gly-Gly-AMP + S-sulfanyl-L-cysteinyl-[cysteine desulfurase] + AH2 = [molybdopterin-synthase sulfur-carrier protein]-C-terminal-Gly-aminoethanethioate + L-cysteinyl-[cysteine desulfurase] + A + AMP + 2 H(+) [RHEA:48612]
Member: tRNA carboxymethyluridine synthase (EC 2.3.1.311). Genes: ELP3 (A0A8C9NNW9)
  uridine(34) in tRNA + acetyl-CoA + S-adenosyl-L-methionine + H2O = 5-(carboxymethyl)uridine(34) in tRNA + 5'-deoxyadenosine + L-methionine + CoA + 2 H(+) [RHEA:61020]
Other members. Genes: ELP6 (A0A8C9MQJ0), URM1 (A0A8C9MTZ9), ELP2 (A0A8C9MUT7), CTU2 (A0A8C9MW62), ELP4 (A0A8C9MX94), ELP1 (A0A8C9UE46)

Pathway: 5-methoxycarbonylmethyl-2-thiouridine-tRNA biosynthesis (trna modification) in Serinus canaria.
